Carbohydrate-active enzymes of one genome, by CAZy family (locus or protein name [GenBank protein]).
Glycoside Hydrolases (GH) in 45 proteins; GlycosylTransferases (GT) in 162 proteins; Auxiliary Activitys (AA) in 2 proteins; Carbohydrate-Binding Modules (CBM) in 20 proteins

GH2
  BATHY1_LOCUS1622 [CAL6309384.1]
GH5
  BATHY1_LOCUS2617 [CAL6334877.1]
  BATHY1_LOCUS2879 [CAL6341614.1]
  BATHY1_LOCUS6923 [CAL6438141.1]
GH13
  BATHY1_LOCUS6673 (fragment) [CAL6431932.1]
  BATHY1_LOCUS3875 [CAL6365479.1]
GH14
  BATHY1_LOCUS3531 [CAL6357241.1]
  BATHY1_LOCUS7309 [CAL6446110.1]
  BATHY1_LOCUS7498 [CAL6447617.1]
GH18
  BATHY1_LOCUS2240 [CAL6325817.1]
GH28
  BATHY1_LOCUS3197 [CAL6349218.1]
GH31
  BATHY1_LOCUS3499 [CAL6356263.1]
  BATHY1_LOCUS6133 [CAL6419053.1]
  BATHY1_LOCUS3378 [CAL6353416.1]
GH33
  BATHY1_LOCUS5197 [CAL6396865.1]
  BATHY1_LOCUS2133 [CAL6323366.1]
  BATHY1_LOCUS7124 (fragment) [CAL6442339.1]
  BATHY1_LOCUS2364 [CAL6328859.1]
GH36
  BATHY1_LOCUS5406 (fragment) [CAL6401657.1]
GH37
  BATHY1_LOCUS4643 [CAL6383483.1]
GH47
  BATHY1_LOCUS1213 (fragment) [CAL6299499.1]
  BATHY1_LOCUS4413 (fragment) [CAL6378145.1]
  BATHY1_LOCUS2731 [CAL6337851.1]
GH77
  BATHY1_LOCUS1715 [CAL6312480.1]
GHnc
  BATHY1_LOCUS2135 [CAL6323416.1]
  BATHY1_LOCUS4823 [CAL6387952.1]
  BATHY1_LOCUS1837 [CAL6315982.1]
  BATHY1_LOCUS1517 [CAL6306641.1]
  BATHY1_LOCUS6792 [CAL6435372.1]
  BATHY1_LOCUS5764 [CAL6410431.1]
  BATHY1_LOCUS2150 [CAL6323778.1]
  BATHY1_LOCUS294 [CAL6275938.1]
  BATHY1_LOCUS4712 [CAL6385330.1]
  BATHY1_LOCUS3205 [CAL6349424.1]
  BATHY1_LOCUS7042 [CAL6440551.1]
  BATHY1_LOCUS5871 [CAL6412889.1]
  BATHY1_LOCUS3062 [CAL6346003.1]
  BATHY1_LOCUS4196 [CAL6373031.1]
  BATHY1_LOCUS723 [CAL6287398.1]
GT1
  BATHY1_LOCUS3728 (fragment) [CAL6361975.1]
  BATHY1_LOCUS483 [CAL6281654.1]
GT2
  BATHY1_LOCUS3358 [CAL6352975.1]
  BATHY1_LOCUS5796 [CAL6411184.1]
  BATHY1_LOCUS3075 [CAL6346319.1]
  BATHY1_LOCUS1100 (fragment) [CAL6296657.1]
  BATHY1_LOCUS4106 [CAL6370715.1]
  BATHY1_LOCUS791 [CAL6289055.1]
  BATHY1_LOCUS3397 [CAL6353878.1]
  BATHY1_LOCUS427 [CAL6280358.1]
GT4
  BATHY1_LOCUS1399 [CAL6303819.1]
  BATHY1_LOCUS6304 [CAL6423538.1]
  BATHY1_LOCUS5012 [CAL6392324.1]
  BATHY1_LOCUS3713 [CAL6361599.1]
  BATHY1_LOCUS263 [CAL6275172.1]
  BATHY1_LOCUS1640 [CAL6310137.1]
  BATHY1_LOCUS6024 [CAL6416452.1]
  BATHY1_LOCUS392 [CAL6278345.1]
GT4+GT2
  BATHY1_LOCUS101 [CAL6271387.1]
GT4+GT41
  BATHY1_LOCUS2968 [CAL6343750.1]
GT5
  BATHY1_LOCUS7338 [CAL6446501.1]
  BATHY1_LOCUS5483 [CAL6403451.1]
  BATHY1_LOCUS2294 [CAL6327103.1]
  BATHY1_LOCUS2418 [CAL6330169.1]
GT8
  BATHY1_LOCUS5049 [CAL6393201.1]
GT20
  BATHY1_LOCUS3029 [CAL6345212.1]
  BATHY1_LOCUS6438 [CAL6426584.1]
GT21
  BATHY1_LOCUS1451 (fragment) [CAL6304994.1]
GT22
  BATHY1_LOCUS5257 [CAL6398282.1]
  BATHY1_LOCUS4290 (fragment) [CAL6375239.1]
  BATHY1_LOCUS1233 [CAL6299889.1]
GT23
  BATHY1_LOCUS1602 [CAL6308693.1]
GT24
  BATHY1_LOCUS2931 [CAL6342851.1]
GT28
  BATHY1_LOCUS1633 (fragment) [CAL6309746.1]
GT29
  BATHY1_LOCUS4631 [CAL6383212.1]
  BATHY1_LOCUS442 [CAL6280712.1]
  BATHY1_LOCUS2996 [CAL6344412.1]
  BATHY1_LOCUS3557 [CAL6357890.1]
GT32
  BATHY1_LOCUS418 [CAL6280151.1]
  BATHY1_LOCUS345 [CAL6277111.1]
GT33
  BATHY1_LOCUS2230 [CAL6325598.1]
GT34
  BATHY1_LOCUS3610 [CAL6359185.1]
  BATHY1_LOCUS192 [CAL6273532.1]
GT35
  BATHY1_LOCUS2702 [CAL6337007.1]
  BATHY1_LOCUS1457 [CAL6305140.1]
GT47
  BATHY1_LOCUS2888 (fragment) [CAL6341829.1]
  BATHY1_LOCUS1327 [CAL6302103.1]
  BATHY1_LOCUS4836 [CAL6388240.1]
  BATHY1_LOCUS3419 (fragment) [CAL6354421.1]
GT48+GT48
  BATHY1_LOCUS3934 (fragment) [CAL6366750.1]
GT49
  BATHY1_LOCUS380 [CAL6278022.1]
GT50
  BATHY1_LOCUS6824 [CAL6435980.1]
GT64
  BATHY1_LOCUS2448 (fragment) [CAL6330820.1]
GT66
  BATHY1_LOCUS4493 [CAL6379994.1]
GT71
  BATHY1_LOCUS3080 [CAL6346440.1]
GT76
  BATHY1_LOCUS7182 [CAL6443617.1]
GT77
  BATHY1_LOCUS4617 [CAL6382909.1]
  BATHY1_LOCUS3373 [CAL6353320.1]
  BATHY1_LOCUS6123 [CAL6418807.1]
  BATHY1_LOCUS1835 [CAL6315929.1]
  BATHY1_LOCUS6293 [CAL6423312.1]
GT77+GT77
  BATHY1_LOCUS5374 (fragment) [CAL6400964.1]
GT90
  BATHY1_LOCUS2737 [CAL6337985.1]
GT95
  BATHY1_LOCUS4021 [CAL6368790.1]
  BATHY1_LOCUS6526 [CAL6428441.1]
  BATHY1_LOCUS1525 [CAL6306843.1]
  BATHY1_LOCUS6562 [CAL6429383.1]
  BATHY1_LOCUS5820 [CAL6411694.1]
GT96
  BATHY1_LOCUS3227 [CAL6349932.1]
  BATHY1_LOCUS6125 [CAL6418856.1]
GT116
  BATHY1_LOCUS5457 (fragment) [CAL6402829.1]
GTnc
  BATHY1_LOCUS3806 [CAL6363872.1]
  BATHY1_LOCUS4035 [CAL6369105.1]
  BATHY1_LOCUS4520 (fragment) [CAL6380600.1]
  BATHY1_LOCUS2791 [CAL6339365.1]
  BATHY1_LOCUS2499 [CAL6331946.1]
  BATHY1_LOCUS1449 [CAL6304950.1]
  BATHY1_LOCUS3848 [CAL6364839.1]
  BATHY1_LOCUS2570 [CAL6333773.1]
  BATHY1_LOCUS5911 [CAL6413776.1]
  BATHY1_LOCUS1589 [CAL6308365.1]
  BATHY1_LOCUS3659 [CAL6360331.1]
  BATHY1_LOCUS4497 [CAL6380080.1]
  BATHY1_LOCUS6299 [CAL6423442.1]
  BATHY1_LOCUS517 [CAL6282463.1]
  BATHY1_LOCUS6979 (fragment) [CAL6439219.1]
  BATHY1_LOCUS6144 (fragment) [CAL6419307.1]
  BATHY1_LOCUS2544 [CAL6333052.1]
  BATHY1_LOCUS2188 [CAL6324654.1]
  BATHY1_LOCUS2960 [CAL6343554.1]
  BATHY1_LOCUS6917 [CAL6438008.1]
  BATHY1_LOCUS817 [CAL6289915.1]
  BATHY1_LOCUS7011 [CAL6439823.1]
  BATHY1_LOCUS4665 [CAL6384023.1]
  BATHY1_LOCUS7385 [CAL6446976.1]
  BATHY1_LOCUS694 [CAL6286721.1]
  BATHY1_LOCUS2287 (fragment) [CAL6326930.1]
  BATHY1_LOCUS2360 [CAL6328783.1]
  BATHY1_LOCUS3878 [CAL6365502.1]
  BATHY1_LOCUS2760 [CAL6338608.1]
  BATHY1_LOCUS7436 [CAL6447334.1]
  BATHY1_LOCUS3587 [CAL6358614.1]
  BATHY1_LOCUS3336 [CAL6352442.1]
  BATHY1_LOCUS5690 [CAL6408614.1]
  BATHY1_LOCUS6055 [CAL6417235.1]
  BATHY1_LOCUS6909 [CAL6437838.1]
  BATHY1_LOCUS5683 [CAL6408232.1]
  BATHY1_LOCUS365 [CAL6277633.1]
  BATHY1_LOCUS5979 [CAL6415348.1]
  BATHY1_LOCUS6190 [CAL6420768.1]
  BATHY1_LOCUS2467 [CAL6331244.1]
  BATHY1_LOCUS4338 [CAL6376398.1]
  BATHY1_LOCUS5019 [CAL6392495.1]
  BATHY1_LOCUS2274 [CAL6326616.1]
  BATHY1_LOCUS2473 [CAL6331381.1]
  BATHY1_LOCUS7552 [CAL6447870.1]
  BATHY1_LOCUS3920 [CAL6366439.1]
  BATHY1_LOCUS4492 [CAL6379970.1]
  BATHY1_LOCUS7437 [CAL6447340.1]
  BATHY1_LOCUS4360 [CAL6376914.1]
  BATHY1_LOCUS2796 (fragment) [CAL6339585.1]
  BATHY1_LOCUS903 [CAL6291942.1]
  BATHY1_LOCUS3619 [CAL6359380.1]
  BATHY1_LOCUS1697 (fragment) [CAL6311888.1]
  BATHY1_LOCUS3034 [CAL6345336.1]
  BATHY1_LOCUS658 [CAL6285878.1]
  BATHY1_LOCUS7096 (fragment) [CAL6441722.1]
  BATHY1_LOCUS7216 [CAL6444746.1]
  BATHY1_LOCUS7248 [CAL6445280.1]
  BATHY1_LOCUS3816 [CAL6364110.1]
  BATHY1_LOCUS626 [CAL6285097.1]
  BATHY1_LOCUS6029 [CAL6416576.1]
  BATHY1_LOCUS34 [CAL6269809.1]
  BATHY1_LOCUS329 [CAL6276760.1]
  BATHY1_LOCUS216 (fragment) [CAL6274081.1]
  BATHY1_LOCUS6812 [CAL6435765.1]
  BATHY1_LOCUS5787 [CAL6410976.1]
  BATHY1_LOCUS2078 [CAL6322055.1]
  BATHY1_LOCUS944 [CAL6292924.1]
  BATHY1_LOCUS2862 [CAL6341216.1]
  BATHY1_LOCUS2480 [CAL6331544.1]
  BATHY1_LOCUS3793 [CAL6363573.1]
  BATHY1_LOCUS2375 [CAL6329084.1]
  BATHY1_LOCUS7149 [CAL6442886.1]
  BATHY1_LOCUS5778 (fragment) [CAL6410752.1]
  BATHY1_LOCUS280 (fragment) [CAL6275603.1]
  BATHY1_LOCUS1129 [CAL6297294.1]
  BATHY1_LOCUS4161 [CAL6372222.1]
  BATHY1_LOCUS6050 [CAL6417112.1]
  BATHY1_LOCUS874 [CAL6291258.1]
  BATHY1_LOCUS2019 [CAL6320496.1]
  BATHY1_LOCUS7035 [CAL6440387.1]
  BATHY1_LOCUS1145 [CAL6297635.1]
  BATHY1_LOCUS35 [CAL6269836.1]
GTnc+GT2
  BATHY1_LOCUS1015 [CAL6294649.1]
GTnc+GTnc
  BATHY1_LOCUS276 [CAL6275509.1]
AA2
  BATHY1_LOCUS7261 (fragment) [CAL6445445.1]
AAnc
  BATHY1_LOCUS4729 [CAL6385745.1]
CBM1+CBM1+CBM1+CBM1
  BATHY1_LOCUS3122 [CAL6347416.1]
CBM20
  BATHY1_LOCUS5363 [CAL6400715.1]
  BATHY1_LOCUS5246 [CAL6398029.1]
  BATHY1_LOCUS426 [CAL6280334.1]
CBM20+GH77
  BATHY1_LOCUS1287 (fragment) [CAL6301196.1]
CBM41+CBM48+GH13
  BATHY1_LOCUS6855 [CAL6436666.1]
CBM45
  BATHY1_LOCUS4788 [CAL6387134.1]
CBM45+CBM45
  BATHY1_LOCUS2513 [CAL6332288.1]
CBM48
  BATHY1_LOCUS608 [CAL6284696.1]
  BATHY1_LOCUS6330 [CAL6424109.1]
CBM48+GH13
  BATHY1_LOCUS945 [CAL6292928.1]
  BATHY1_LOCUS2122 [CAL6323055.1]
  BATHY1_LOCUS7018 [CAL6440009.1]
  BATHY1_LOCUS5894 [CAL6413387.1]
CBM50+CBM20
  BATHY1_LOCUS6816 [CAL6435845.1]
CBM53+CBM53+CBM53+GT5
  BATHY1_LOCUS2420 (fragment) [CAL6330218.1]
CBM53+CBM53+GT5
  BATHY1_LOCUS2191 [CAL6324713.1]
  BATHY1_LOCUS5500 [CAL6403860.1]

This is Bathycoccus prasinos H44.